One subsystem of EMBL GEMs Desulfotomaculum copahuensis LMa1, a genome-scale metabolic model of Desulfotomaculum copahuensis LMa1: 4 reactions and 8 genes.
The model file names no subsystems; reactions are grouped by the subsystem or pathway that their identifiers have in BiGG, VMH, KEGG or MetaCyc, so a group may be only a fragment of its pathway.

reaction | equation | compartment | EC | gene rule | PMID
FRD5 | Fumarate + Menaquinol 6 -> Succinate + Menaquinone 6 | cytosol | 1.3.99.1 | WP_066666722.1 and WP_066666723.1 and WP_066666724.1 | -
Pyruvate carboxylase | ATP + Bicarbonate + Pyruvate -> ADP + H+ + Oxaloacetate + Phosphate | cytosol | 6.4.1.1 | WP_066667055.1 or WP_066668520.1 or (WP_066666260.1 and WP_066668515.1) | -
Pyruvate dehydrogenase (dihydrolipoamide dehydrogenase) reversible | NAD+ + Dihydrolipoamide -> H+ + NADH + Lipoamide | cytosol | 1.8.1.4 | WP_066670456.1 | -
Oxoglutarate dehydrogenase (lipoamide) | 2-Oxoglutarate + H+ + Lipoamide <-> CO2 + S Succinyldihydrolipoamide | cytosol | 1.2.4.2 | - | -

Genes: WP_066666722.1, WP_066666723.1, WP_066666724.1, WP_066667055.1, WP_066668520.1, WP_066666260.1, WP_066668515.1, WP_066670456.1

Subsystem: TCA cycle